Lagging strand synthesis

Organism: Cucumis melo
Source: Plant Reactome R-CML-9675885

Inferred computationally, by protein orthology, from the curated rice pathway; names of forms and residue numbers follow that pathway's proteins.

Parent pathway: DNA strand Elongation

Steps in order:

(1) Formation of Okazaki fragments
Processive complex => Processive complex:Okazaki fragment
Compartment: nucleoplasm
Enzyme or catalyst: DNA polymerase delta tetramer, DNA-directed DNA polymerase activity (EC 2.7.7.7)
Where:
  Processive complex = complex of DNA polymerase delta tetramer, RNA primer:DNA primer:origin duplex:PCNA homotrimer
  DNA polymerase delta tetramer = complex of LOC103500947, MELO3C030998.2, LOC103501820, Ghost homologue of POLD4
  RNA primer:DNA primer:origin duplex:PCNA homotrimer = complex of RNA primer:origin duplex:DNA primer, PCNA homotrimer
  RNA primer:origin duplex:DNA primer = complex of DNA primer, RNA primer:origin duplex:DNA polymerase alpha:primase complex
  RNA primer:origin duplex:DNA polymerase alpha:primase complex = complex of RNA primer, origin of replication, DNA polymerase alpha:primase
  DNA polymerase alpha:primase = complex of LOC103497378, LOC103493371, MELO3C022319.2, Ghost homologue of POLA4
  PCNA homotrimer = complex of 3 MELO3C025142.2
  Processive complex:Okazaki fragment = complex of Processive complex, Okazaki fragment
Follows, from another pathway: Formation of Processive complex (in Leading strand synthesis)
Next: step 2

(2) Formation of Flap intermediate
Processive complex:Okazaki fragment => Processive complex:Okazaki fragment:Flap
Compartment: nucleoplasm
Where:
  Processive complex:Okazaki fragment:Flap = complex of Processive complex:Okazaki fragment, Flap
Next: step 3

(3) Binding of RPA to the Flap
RPA-C + Processive complex:Okazaki fragment:Flap => Processive complex:Okazaki fragment:Flap:RPA heterotrimer
Compartment: nucleoplasm
Where:
  RPA-C = complex of MELO3C009479.2, Ghost homologue of RPA1C, Ghost homologue of RPA2C
  Processive complex:Okazaki fragment:Flap:RPA heterotrimer = complex of Processive complex:Okazaki fragment:Flap, RPA-C

Members (8): LOC103493371, LOC103497378, LOC103500947, LOC103501820, MELO3C009479.2, MELO3C022319.2, MELO3C025142.2, MELO3C030998.2